Organism: Nocardia ignorata. Proteins placed by automatic annotation (unreviewed entries).

Sub-pathway: glycine from L-serine
Step 1 of 1: glycine hydroxymethyltransferase (EC 2.1.2.1). Genes: glyA (DFR75_1011525, A0A4R6PUM7)
  (6R)-5,10-methylene-5,6,7,8-tetrahydrofolate + glycine + H2O = (6S)-5,6,7,8-tetrahydrofolate + L-serine [RHEA:15481]

Pathway: glycine biosynthesis (amino-acid biosynthesis) in Nocardia ignorata.
